Glyoxylate and dicarboxylate metabolism in Streptomyces auratus AGR0001
Subsystem of EMBL GEMs Streptomyces auratus AGR0001, a genome-scale metabolic model of Streptomyces auratus AGR0001. It holds 3 reactions and 5 genes.
The model file names no subsystems; reactions are grouped by the subsystem or pathway that their identifiers have in BiGG, VMH, KEGG or MetaCyc, so a group may be only a fragment of its pathway.

1. Glycolate oxidase, EC 1.1.3.15
   Glycolate + O2 → Glyoxylate + Hydrogen peroxide  (cytosol)
   Genes: WP_006605337.1

2. Glyoxylate oxidase
   Glyoxylate + H2O + NAD+ → 2 H+ + NADH + Oxalate  (cytosol)
   Genes: WP_006601723.1 or WP_006603557.1 or WP_006604064.1

3. Glycine oxidase, EC 1.4.3.19, 1.4.3.3
   Glycine + H2O + O2 → Glyoxylate + Hydrogen peroxide + Ammonium  (cytosol)
   Genes: WP_006608091.1